A KEGG organism pathway
Organism: Anoxybacillus sp. PDR2 (Prokaryotes > Bacteria > Bacilli > Anoxybacillus)
Projected from a reference pathway through KEGG orthologs, so not all of it need apply to this organism.

Reaction sequence 1:
1. Acetyl-CoA <=> Acetyl phosphate. Acetyl-CoA + Orthophosphate <=> CoA + Acetyl phosphate (R00230, EC 2.3.1.8). Catalysed by phosphate acetyltransferase: pta (GRQ40_17885).
2. Acetyl phosphate <=> Acetate. ATP + Acetate <=> ADP + Acetyl phosphate (R00315, EC 2.7.2.1). Catalysed by acetate kinase: GRQ40_14650.

Further reactions:
L-Glutamate => 2-Oxoglutarate. L-Glutamate + NAD+ + H2O <=> 2-Oxoglutarate + Ammonia + NADH + H+ (R00243, EC 1.4.1.2). Catalysed by glutamate dehydrogenase: GRQ40_11970.
Taurine => Aminoacetaldehyde + Sulfite. Taurine + 2-Oxoglutarate + Oxygen <=> Sulfite + Aminoacetaldehyde + Succinate + CO2 (R05320, EC 1.14.11.17). Catalysed by taurine dioxygenase: GRQ40_16875.
Taurine + Pyruvate <=> Sulfoacetaldehyde + L-Alanine (R05652, EC 2.6.1.77). Catalysed by taurine-pyruvate aminotransferase: GRQ40_07850.
L-Alanine <=> Pyruvate. L-Alanine + NAD+ + H2O <=> Pyruvate + Ammonia + NADH + H+ (R00396, EC 1.4.1.1). Catalysed by alanine dehydrogenase: ald (GRQ40_14610), ald (GRQ40_17955).

Name of this pathway: Taurine and hypotaurine metabolism - Anoxybacillus sp. PDR2
KEGG pathway and00430
Class: Metabolism > Metabolism of other amino acids

Modules complete in this genome:
Phosphate acetyltransferase-acetate kinase pathway, acetyl-CoA => acetate (M00579)
